Ligand: SEMA3E
Organism: Equus caballus

Receptors in cell-cell communication lists:
1. PLXNB3: listed by ConnectomeDB2025; inferred from the human pair; PMID 38628398
2. PLXND1: listed by ConnectomeDB2025; inferred from the human pair; PMID 15550623, 20664171